A KEGG organism pathway
Organism: Streptomyces violaceusniger (Prokaryotes > Bacteria > Actinomycetota > Streptomyces)
The steps and any description are KEGG's general ones. This genome's genes are matched to them by orthology.

Reaction sequence 1:
Step 1: Nitrate <=> Nitrite. Nitrite + Acceptor + H2O <=> Nitrate + Reduced acceptor (R00798, EC 1.7.99.-). Catalysed by assimilatory nitrate reductase electron transfer subunit: Strvi_7660; assimilatory nitrate reductase catalytic subunit: Strvi_7640.
Step 2: Nitrite => Ammonia. Ammonia + 3 NAD+ + 2 H2O <=> Nitrite + 3 NADH + 3 H+ (R00787, EC 1.7.1.15). Catalysed by nitrite reductase (NADH) large subunit: Strvi_7661; nitrite reductase (NADH) small subunit: Strvi_7662.

Further reactions:
* Ammonia => L-Glutamine. ATP + L-Glutamate + Ammonia <=> ADP + Orthophosphate + L-Glutamine (R00253, EC 6.3.1.2). Catalysed by glutamine synthetase: Strvi_3732, Strvi_2893, Strvi_5941, Strvi_7274, Strvi_7324.
* L-Glutamate <=> Ammonia. L-Glutamate + NAD+ + H2O <=> 2-Oxoglutarate + Ammonia + NADH + H+ (R00243, EC 1.4.1.2). Catalysed by glutamate dehydrogenase: Strvi_8390.
* L-Glutamate <=> Ammonia. L-Glutamate + NADP+ + H2O <=> 2-Oxoglutarate + Ammonia + NADPH + H+ (R00248, EC 1.4.1.13, 1.4.1.4). Catalysed by glutamate dehydrogenase (NADP+): Strvi_9062, Strvi_6204; glutamate synthase (NADPH) large chain: Strvi_7104; glutamate synthase (NADPH) small chain: Strvi_4078, Strvi_7103.
* L-Glutamine => L-Glutamate. 2 L-Glutamate + NADP+ <=> L-Glutamine + 2-Oxoglutarate + NADPH + H+ (R00114, EC 1.4.1.13). Catalysed by glutamate synthase (NADPH) large chain: Strvi_7104; glutamate synthase (NADPH) small chain: Strvi_4078, Strvi_7103.
* CO2 => HCO3-. HCO3- + H+ <=> CO2 + H2O (R10092, EC 4.2.1.1). Catalysed by carbonic anhydrase: Strvi_7174, Strvi_8989.
* 2-Nitropropane => Nitrite. Ethylnitronate + Oxygen + Reduced FMN <=> Acetaldehyde + Nitrite + FMN + H2O (R00025, EC 1.13.12.16). Catalysed by nitronate monooxygenase: Strvi_7843, Strvi_6126.

Other genes on the map:
* Strvi_8318: nitrite transporter [K02575]

Name of this pathway: Nitrogen metabolism - Streptomyces violaceusniger
KEGG pathway svl00910
Class: Metabolism > Energy metabolism
